A KEGG organism pathway
Organism: Nostoc sp. CENA543 (Prokaryotes > Bacteria > Cyanobacteriota > Nostoc)
Derived from the reference map by orthology, which does not show that the pathway is active here.

Reactions:
- L-Tyrosine => L-Tyrosyl-tRNA(Tyr). ATP + L-Tyrosine + tRNA(Tyr) <=> AMP + Diphosphate + L-Tyrosyl-tRNA(Tyr) (R02918, EC 6.1.1.1). Catalysed by tyrosyl-tRNA synthetase: CLI64_23795.
- L-Alanine => L-Alanyl-tRNA. ATP + L-Alanine + tRNA(Ala) <=> AMP + Diphosphate + L-Alanyl-tRNA (R03038, EC 6.1.1.7). Catalysed by alanyl-tRNA synthetase: CLI64_11330.
- L-Arginine => L-Arginyl-tRNA(Arg). ATP + L-Arginine + tRNA(Arg) <=> AMP + Diphosphate + L-Arginyl-tRNA(Arg) (R03646, EC 6.1.1.19). Catalysed by arginyl-tRNA synthetase: CLI64_26050.
- L-Asparagine => L-Asparaginyl-tRNA(Asn). ATP + L-Asparagine + tRNA(Asn) <=> AMP + Diphosphate + L-Asparaginyl-tRNA(Asn) (R03648, EC 6.1.1.22). Catalysed by asparaginyl-tRNA synthetase: CLI64_27350.
- L-Asparaginyl-tRNA(Asn) => L-Aspartyl-tRNA(Asn). L-Asparaginyl-tRNA(Asn) + L-Glutamate + Orthophosphate + ADP <=> L-Aspartyl-tRNA(Asn) + L-Glutamine + ATP + H2O (R04212, EC 6.3.5.6). Catalysed by aspartyl-tRNA(Asn)/glutamyl-tRNA(Gln) amidotransferase subunit A: CLI64_12225; aspartyl-tRNA(Asn)/glutamyl-tRNA(Gln) amidotransferase subunit B: CLI64_17540; aspartyl-tRNA(Asn)/glutamyl-tRNA(Gln) amidotransferase subunit C: CLI64_25990.
- L-Cysteine => L-Cysteinyl-tRNA(Cys). ATP + L-Cysteine + tRNA(Cys) <=> AMP + Diphosphate + L-Cysteinyl-tRNA(Cys) (R03650, EC 6.1.1.16). Catalysed by cysteinyl-tRNA synthetase: CLI64_18310.
- Glutaminyl-tRNA => L-Glutamyl-tRNA(Gln). Glutaminyl-tRNA + L-Glutamate + Orthophosphate + ADP <=> L-Glutamyl-tRNA(Gln) + L-Glutamine + ATP + H2O (R03905, EC 6.3.5.7). Catalysed by aspartyl-tRNA(Asn)/glutamyl-tRNA(Gln) amidotransferase subunit A: CLI64_12225; aspartyl-tRNA(Asn)/glutamyl-tRNA(Gln) amidotransferase subunit B: CLI64_17540; aspartyl-tRNA(Asn)/glutamyl-tRNA(Gln) amidotransferase subunit C: CLI64_25990.
- Glycine => Glycyl-tRNA(Gly). ATP + Glycine + tRNA(Gly) <=> AMP + Diphosphate + Glycyl-tRNA(Gly) (R03654, EC 6.1.1.14). Catalysed by glycyl-tRNA synthetase alpha chain: glyQ (CLI64_24825); glycyl-tRNA synthetase beta chain: CLI64_12045.
- L-Histidine => L-Histidyl-tRNA(His). ATP + L-Histidine + tRNA(His) <=> AMP + Diphosphate + L-Histidyl-tRNA(His) (R03655, EC 6.1.1.21). Catalysed by histidyl-tRNA synthetase: CLI64_11790.
- L-Isoleucine => L-Isoleucyl-tRNA(Ile). ATP + L-Isoleucine + tRNA(Ile) <=> AMP + Diphosphate + L-Isoleucyl-tRNA(Ile) (R03656, EC 6.1.1.5). Catalysed by isoleucyl-tRNA synthetase: CLI64_19625.
- L-Leucine => L-Leucyl-tRNA. ATP + L-Leucine + tRNA(Leu) <=> AMP + Diphosphate + L-Leucyl-tRNA (R03657, EC 6.1.1.4). Catalysed by leucyl-tRNA synthetase: CLI64_14370.
- L-Lysine => L-Lysyl-tRNA. ATP + L-Lysine + tRNA(Lys) <=> AMP + Diphosphate + L-Lysyl-tRNA (R03658, EC 6.1.1.6). Catalysed by lysyl-tRNA synthetase, class II: lysS (CLI64_01340).
- L-Methionine => L-Methionyl-tRNA. ATP + L-Methionine + tRNA(Met) <=> AMP + Diphosphate + L-Methionyl-tRNA (R03659, EC 6.1.1.10). Catalysed by methionyl-tRNA synthetase: CLI64_21340.
- L-Methionyl-tRNA + 10-Formyltetrahydrofolate <=> Tetrahydrofolate + N-Formylmethionyl-tRNA (R03940, EC 2.1.2.9). Catalysed by methionyl-tRNA formyltransferase: CLI64_04125.
- L-Phenylalanine => L-Phenylalanyl-tRNA(Phe). ATP + L-Phenylalanine + tRNA(Phe) <=> AMP + Diphosphate + L-Phenylalanyl-tRNA(Phe) (R03660, EC 6.1.1.20). Catalysed by phenylalanyl-tRNA synthetase alpha chain: CLI64_09770; phenylalanyl-tRNA synthetase beta chain: CLI64_27650.
- L-Proline => L-Prolyl-tRNA(Pro). ATP + L-Proline + tRNA(Pro) <=> AMP + Diphosphate + L-Prolyl-tRNA(Pro) (R03661, EC 6.1.1.15). Catalysed by prolyl-tRNA synthetase: CLI64_04730.
- L-Serine => L-Seryl-tRNA(Ser). ATP + L-Serine + tRNA(Ser) <=> AMP + Diphosphate + L-Seryl-tRNA(Ser) (R03662, EC 6.1.1.11). Catalysed by seryl-tRNA synthetase: CLI64_28205.
- L-Threonine => L-Threonyl-tRNA(Thr). ATP + L-Threonine + tRNA(Thr) <=> AMP + Diphosphate + L-Threonyl-tRNA(Thr) (R03663, EC 6.1.1.3). Catalysed by threonyl-tRNA synthetase: CLI64_24770.
- L-Tryptophan => L-Tryptophanyl-tRNA(Trp). ATP + L-Tryptophan + tRNA(Trp) <=> AMP + Diphosphate + L-Tryptophanyl-tRNA(Trp) (R03664, EC 6.1.1.2). Catalysed by tryptophanyl-tRNA synthetase: trpS (CLI64_07330).
- L-Valine => L-Valyl-tRNA(Val). ATP + L-Valine + tRNA(Val) <=> AMP + Diphosphate + L-Valyl-tRNA(Val) (R03665, EC 6.1.1.9). Catalysed by valyl-tRNA synthetase: CLI64_10190.
- L-Aspartate => L-Aspartyl-tRNA(Asp). tRNA(Asp) + L-Aspartate + ATP <=> L-Aspartyl-tRNA(Asp) + Diphosphate + AMP (R05577, EC 6.1.1.12). Catalysed by aspartyl-tRNA synthetase: CLI64_21075.
- L-Glutamate => L-Glutamyl-tRNA(Glu). tRNA(Glu) + L-Glutamate + ATP <=> L-Glutamyl-tRNA(Glu) + Diphosphate + AMP (R05578, EC 6.1.1.17). Catalysed by glutamyl-tRNA synthetase: CLI64_06015.
- L-Serine => L-Seryl-tRNA(Sec). ATP + L-Serine + tRNA(Sec) <=> AMP + Diphosphate + L-Seryl-tRNA(Sec) (R08218, EC 6.1.1.11). Catalysed by seryl-tRNA synthetase: CLI64_28205.

Other genes on the map:
- CLI64_26400: tRNA-Ala [K14218]
- CLI64_15940: tRNA-Ala [K14218]
- CLI64_01490: tRNA-Ala [K14218]
- CLI64_25660: tRNA-Ala [K14218]
- CLI64_24840: tRNA-Ala [K14218]
- CLI64_28100: tRNA-Ala [K14218]
- CLI64_28270: tRNA-Ala [K14218]
- CLI64_29310: tRNA-Ala [K14218]
- CLI64_03975: tRNA-Arg [K14219]
- CLI64_19135: tRNA-Arg [K14219]
- CLI64_10735: tRNA-Arg [K14219]
- CLI64_29315: tRNA-Arg [K14219]
- CLI64_21405: tRNA-Arg [K14219]
- CLI64_29360: tRNA-Arg [K14219]
- CLI64_25570: tRNA-Asn [K14220]
- CLI64_29350: tRNA-Asn [K14220]
- CLI64_06020: tRNA-Asp [K14221]
- CLI64_29395: tRNA-Asp [K14221]
- CLI64_13665: tRNA-Cys [K14222]
- CLI64_03215: tRNA-Gln [K14223]
- CLI64_29345: tRNA-Gln [K14223]
- CLI64_22765: tRNA-Glu [K14224]
- CLI64_10800: tRNA-Gly [K14225]
- CLI64_08285: tRNA-Gly [K14225]
- CLI64_05935: tRNA-Gly [K14225]
- CLI64_29325: tRNA-Gly [K14225]
- CLI64_15225: tRNA-His [K14226]
- CLI64_15935: tRNA-Ile [K14227]
- CLI64_24835: tRNA-Ile [K14227]
- CLI64_28265: tRNA-Ile [K14227]
- CLI64_12800: tRNA-Leu [K14228]
- CLI64_13365: tRNA-Leu [K14228]
- CLI64_13330: tRNA-Leu [K14228]
- CLI64_28290: tRNA-Leu [K14228]
- CLI64_26395: tRNA-Leu [K14228]
- CLI64_29330: tRNA-Leu [K14228]
- CLI64_29340: tRNA-Leu [K14228]
- CLI64_08810: tRNA-Lys [K14229]
- CLI64_03870: tRNA-Lys [K14229]
- CLI64_26390: tRNA-Lys [K14229]
- CLI64_19250: tRNA-Met [K14230]
- CLI64_14840: tRNA-Met [K14230]
- CLI64_28760: tRNA-Met [K14230]
- CLI64_29385: tRNA-Met [K14230]
- CLI64_20020: tRNA-Phe [K14231]
- CLI64_26385: tRNA-Phe [K14231]
- CLI64_29355: tRNA-Phe [K14231]
- CLI64_15415: tRNA-Pro [K14232]
- CLI64_14845: tRNA-Pro [K14232]
- CLI64_13000: tRNA-Pro [K14232]
- CLI64_29335: tRNA-Pro [K14232]
- CLI64_25400: tRNA-Ser [K14233]
- CLI64_00760: tRNA-Ser [K14233]
- CLI64_27920: tRNA-Ser [K14233]
- CLI64_05535: tRNA-Ser [K14233]
- CLI64_06265: tRNA-Thr [K14234]
- CLI64_02360: tRNA-Thr [K14234]
- CLI64_11460: tRNA-Thr [K14234]
- CLI64_26430: tRNA-Trp [K14235]
- CLI64_29380: tRNA-Trp [K14235]
- CLI64_06270: tRNA-Tyr [K14236]
- CLI64_22105: tRNA-Val [K14237]
- CLI64_03100: tRNA-Val [K14237]

This pathway is Aminoacyl-tRNA biosynthesis - Nostoc sp. CENA543.
KEGG pathway noe00970
Class: Genetic Information Processing > Translation
